# Bad
Organism: Rattus norvegicus (translated from human by orthology)
Identifier: O35147
Protein name: Bcl2-associated agonist of cell death

Regulation collected from pathway and interaction resources:
1. Akt1 (RAC-alpha serine/threonine-protein kinase) inhibits (majority of sources) or activates Bad [ACSN, BEL-Large-Corpus, BioGRID, CA1, Cui2007, HINT, HPRD, HPRD-phos, InnateDB, KEGG-MEDICUS, Kinexus, Lit-BM-17, Macrophage, NCI-PID, NetPath, NetworKIN, PhosphoPoint, PhosphoSite, REACH, RLIMS-P, Reactome, SIGNOR, SPIKE, Wang, dbPTM, iPTMnet, phosphoELM; PMID 10230394, 10558990, 10611223, 10722653, 10826997, 10837486, 10949026, 11493700, 11715018, 11756412, 11882383, 11923280, 12040186, 12175651, 12444011, 12767520, 12954615, 15169778, 15280015, 15808505, 16697215, 16931767, 17052453, 17270021, 17680028, 18218901, 18372248, 18570873, 18636226, 19030972, 20028971, 20138985, 20214616, 20398329, 20832730, 21303971, 21506126, 21540285, 22094462, 8929531, 9346240, 9381178, 9812896, 11994280, 10383455, 10358075, 11500364, 15722337, 15998799, 19667065, 10521512, 10880354, 12897128, 18669648, 18707149, 19664994, 20166139, 9651683, 11020382, 11577096, 11983683, 15037618, 15226424, 15972258, 16044149, 16403219, 17570479, 15784622, 23085457, 25241761, 11254732, 11714830, 10082559, 10201527, 10490655, 10516287, 11312610, 11438654, 11544290, 12832477, 15452053, 17555943, 18046313, 18385666, 19052636, 19121340, 19703413, 21998731, 25653146, 31767884, 9580112, 14737178, 16341064, 10926925, 18220336, 19690332]
2. Bcl2l1 activates or inhibits Bad [BioGRID, Cui2007, ELM, HINT, HPRD, HuRI, InnateDB, IntAct, Lit-BM-17, MPPI, NetPath, REACH, SIGNOR, SPIKE, Wang; PMID 11206074, 11494146, 9305851, 10611223, 10620799, 11077446, 11583631, 15131699, 15574335, 15694340, 15721256, 15897871, 18628207, 19427857, 19667065, 20603619, 20837658, 26264872, 26871637, 29997244, 31467278, 33961781, 37398436, 7834748, 9388232, 9389483, 11483855, 16697956, 22705850, 25416956, 21988832, 25241761, 31515488, 32296183, 32814053, 12115603, 15705582, 26186194, 9824152, 11907096, 8929531, 23899906, 10949026, 16189514]
3. Bcl2l1 (Bcl-2-like protein 1) activates or inhibits Bad [BioGRID, Cui2007, ELM, HINT, HPRD, HuRI, InnateDB, IntAct, Lit-BM-17, MPPI, NetPath, REACH, SIGNOR, SPIKE, Wang; PMID 11206074, 11494146, 9305851, 10611223, 10620799, 11077446, 11583631, 15131699, 15574335, 15694340, 15721256, 15897871, 18628207, 19427857, 19667065, 20603619, 20837658, 26264872, 26871637, 29997244, 31467278, 33961781, 37398436, 7834748, 9388232, 9389483, 11483855, 16697956, 22705850, 25416956, 21988832, 25241761, 31515488, 32296183, 32814053, 12115603, 15705582, 26186194, 9824152, 11907096, 8929531, 23899906, 10949026, 16189514]
4. Pim1 (Serine/threonine-protein kinase pim-1) inhibits Bad [ACSN, HPRD, HPRD-phos, PhosphoPoint, PhosphoSite, REACH, RLIMS-P, SIGNOR, SPIKE, Sparser, iPTMnet, phosphoELM; PMID 10230394, 10558990, 10611223, 10837486, 11493700, 12954615, 15280015, 17270021, 8929531, 9346240, 9381178, 10949026, 16403219, 18669648, 18707149, 19664994, 20166139, 9651683, 10521512, 10880354, 11020382, 11577096, 12897128, 15037618, 15226424, 15972258, 16044149, 19483729, 20696142, 20919829, 21062737, 21187157, 21802138, 22986532, 23899906, 23988451, 24040307, 25538080, 25744718, 26508734, 26643319, 27596051, 28314095, 30154155]
5. Pim2 inhibits Bad [ACSN, Cui2007, HPRD, HPRD-phos, PhosphoPoint, PhosphoSite, REACH, RLIMS-P, SIGNOR, SPIKE, Sparser, Wang, iPTMnet, phosphoELM; PMID 10230394, 10558990, 10611223, 10837486, 11493700, 12954615, 15280015, 17270021, 8929531, 9346240, 9381178, 10949026, 16403219, 18669648, 18707149, 19664994, 20166139, 9651683, 10521512, 10880354, 11020382, 11577096, 12897128, 15037618, 15226424, 15972258, 16044149, 10837473, 23988451, 24505470, 26643319, 28064305, 16713569]
6. A0A8I6A2T9 inhibits Bad [ACSN, Cui2007, HINT, HPRD, HPRD-phos, InnateDB, PhosphoPoint, PhosphoSite, REACH, RLIMS-P, SIGNOR, Sparser, TCRcuration, Wang, iPTMnet, phosphoELM; PMID 10230394, 10558990, 10611223, 10837486, 11493700, 12954615, 15280015, 17270021, 8929531, 9346240, 9381178, 15849194, 19667065, 10949026, 16413544, 18669648, 18707149, 20166139, 15784622, 16009721, 18639460, 18823547, 19465939, 22096607, 23650610, 24529727, 25225063, 27121078, 32973135, 33796531, 34534465, 23109003]
7. Pim3 inhibits Bad [ACSN, HPRD, HPRD-phos, PhosphoPoint, PhosphoSite, REACH, RLIMS-P, SIGNOR, Sparser, iPTMnet, phosphoELM; PMID 10230394, 10558990, 10611223, 10837486, 11493700, 12954615, 15280015, 17270021, 8929531, 9346240, 9381178, 10949026, 16403219, 18669648, 18707149, 19664994, 20166139, 9651683, 10521512, 10880354, 11020382, 11577096, 12897128, 15037618, 15226424, 15972258, 16044149, 21099329, 25491234, 26643319]
8. Rps6ka1 inhibits Bad [ACSN, CA1, Cui2007, HPRD, HPRD-phos, Kinexus, PhosphoNetworks, PhosphoPoint, PhosphoSite, REACH, RLIMS-P, SIGNOR, SPIKE, Sparser, Wang, iPTMnet, phosphoELM; PMID 10230394, 10558990, 10611223, 10837486, 11493700, 12954615, 15280015, 17270021, 8929531, 9346240, 9381178, 10976111, 10521512, 10880354, 10949026, 12897128, 18669648, 18707149, 20166139, 11983683, 15037618, 15226424, 15972258, 16403219, 11152955, 18246127, 21531565, 22558198, 31756944, 18039929]
9. Raf1 inhibits (majority of sources) or activates Bad [ACSN, BEL-Large-Corpus, CA1, Cui2007, HINT, HPRD, InnateDB, KEGG, Lit-BM-17, PhosphoPoint, PhosphoSite, REACH, RLIMS-P, SIGNOR, Sparser, Wang, iPTMnet, phosphoELM; PMID 10826997, 12107820, 12175651, 12444011, 12767520, 16931767, 19030972, 19289794, 19565474, 21540285, 8929532, 9069260, 15849194, 19667065, 8929531, 10880354, 10949026, 11983683, 16103085, 17242355, 9381178, 23397142, 25241761, 17535812, 19165420, 22096607, 23162742, 25632266]
10. Prkaca inhibits (majority of sources) or activates Bad [ACSN, CA1, Cui2007, HINT, HPRD, HPRD-phos, KEGG, Kinexus, NCI-PID, PhosphoNetworks, PhosphoPoint, PhosphoSite, SIGNOR, SPIKE, Wang, iPTMnet, phosphoELM; PMID 10230394, 10558990, 10611223, 10837486, 11493700, 12954615, 15280015, 17270021, 8929531, 9346240, 9381178, 10851172, 10880354, 11500364, 19667065, 10949026, 18669648, 18707149, 20166139, 12931191, 10837473, 11983683, 15123689, 16403219, 18794113]
11. Rps6ka2 inhibits (majority of sources) or activates Bad [ACSN, Cui2007, HPRD, HPRD-phos, Kinexus, PhosphoPoint, PhosphoSite, RLIMS-P, SIGNOR, SPIKE, Wang, iPTMnet, phosphoELM; PMID 10230394, 10558990, 10611223, 10837486, 11493700, 12954615, 15280015, 17270021, 8929531, 9346240, 9381178, 10521512, 10880354, 10949026, 12897128, 18669648, 18707149, 20166139, 11983683, 15037618, 15226424, 15972258, 16403219, 19282669, 19641507]
12. Akt3 inhibits (majority of sources) or activates Bad [ACSN, Cui2007, KEGG, KEGG-MEDICUS, Reactome, SIGNOR, TCRcuration, Wang, iPTMnet; PMID 10230394, 10558990, 10611223, 10837486, 11493700, 11882383, 12040186, 12954615, 15280015, 17270021, 17680028, 18218901, 20028971, 20214616, 20398329, 21303971, 21506126, 22094462, 8929531, 9346240, 9381178, 10949026, 15023346, 23109003]
13. A0A8I6AJ02 inhibits Bad [Cui2007, ELM, HINT, HPRD, InnateDB, IntAct, KEGG, Lit-BM-17, Macrophage, NetPath, SPIKE, Wang; PMID 9305851, 10611223, 15574335, 15694340, 15849194, 15990872, 17446862, 33961781, 7834748, 9130713, 9388232, 9463381, 11483855, 16697956, 19168699, 20603619, 8929531, 17145710]
14. Rps6ka3 inhibits Bad [ACSN, Cui2007, HPRD, Kinexus, NetworKIN, PhosphoPoint, PhosphoSite, REACH, SIGNOR, SPIKE, Sparser, Wang, iPTMnet, phosphoELM; PMID 10230394, 10558990, 10611223, 10837486, 11493700, 12954615, 15280015, 17270021, 8929531, 9346240, 9381178, 11544290, 11983683, 17570479, 19282669, 23936765, 10976111]
15. Rps6kb1 (Ribosomal protein S6 kinase beta-1) inhibits Bad [ACSN, Cui2007, REACH, SPIKE, Sparser, Wang, iPTMnet; PMID 10230394, 10558990, 10611223, 10837486, 11493700, 12954615, 15280015, 17270021, 8929531, 9346240, 9381178, 16009721, 17936702, 18459149, 31769476, 19641507]
16. Cdk1 (Cyclin-dependent kinase 1) activates Bad [ACSN, Cui2007, Kinexus, PhosphoSite, REACH, RLIMS-P, SIGNOR, SPIKE, Sparser, Wang, iPTMnet, phosphoELM; PMID 12049737, 15907327, 12965220, 16009721, 16166315, 16403219, 17498878, 18071308, 19124971, 21858202, 24677263, 25618528, 26287183, 32486408, 33889009]
17. Ppp3cb activates Bad [ACSN, DEPOD, SIGNOR, Wang; PMID 10195903, 11796223, 14627704, 14741051, 15036616, 16648474, 17593948, 17662023, 18235236, 19136967, 19608982, 2550447, 7593193, 22820751]
18. Rps6ka5 inhibits Bad [ACSN, HPRD, Kinexus, PhosphoPoint, PhosphoSite, SIGNOR, iPTMnet, phosphoELM; PMID 10230394, 10558990, 10611223, 10837486, 11493700, 12954615, 15280015, 17270021, 8929531, 9346240, 9381178, 10880354, 11983683, 12213813]
19. Pak5 (Serine/threonine-protein kinase PAK 5) inhibits Bad [HINT, HPRD, HPRD-phos, PhosphoPoint, PhosphoSite, RLIMS-P, SIGNOR, SPIKE, Sparser, phosphoELM; PMID 10521512, 10837486, 10880354, 12897128, 9381178, 15037618, 15226424, 15972258, 16403219, 20567954, 23162742, 28007610, 33498615]
20. Prkacb inhibits (majority of sources) or activates Bad [ACSN, Cui2007, SIGNOR, Wang, iPTMnet; PMID 10230394, 10558990, 10611223, 10837486, 11493700, 12954615, 15280015, 17270021, 8929531, 9346240, 9381178, 10949026]
21. Rps6ka4 acts on Bad [ACSN, HPRD, PhosphoSite, phosphoELM; PMID 10230394, 10558990, 10611223, 10837486, 11493700, 12954615, 15280015, 17270021, 8929531, 9346240, 9381178]
22. Rps6ka6 acts on Bad [ACSN, HPRD, PhosphoSite, phosphoELM; PMID 10230394, 10558990, 10611223, 10837486, 11493700, 12954615, 15280015, 17270021, 8929531, 9346240, 9381178]
23. Ppp3r1 activates Bad [ACSN, CA1, SIGNOR, Wang; PMID 10195903, 11796223, 14741051, 15036616, 17593948, 18235236, 19136967, 19608982, 2550447, 7593193]
24. Ywhaq (14-3-3 protein theta) inhibits (majority of sources) or activates Bad [BioGRID, Cui2007, HINT, HPRD, IntAct, KEGG, Lit-BM-17, NetPath, SPIKE, Wang; PMID 15280438, 10611223, 11697890, 33961781, 36931259, 8929531, 9369453, 21988832, 15694340, 16713569]
25. A6JJR8 acts on Bad [PhosphoSite, phosphoELM; PMID 10521512, 10837486, 10880354, 12897128, 15037618, 15226424, 15972258, 16403219, 9381178]
26. A0A8I5Y0U5 activates Bad [ACSN, Wang; PMID 11796223, 14741051, 15036616, 17593948, 18235236, 19136967, 19608982, 2550447]
27. Bcl2l2 inhibits Bad [Cui2007, DIP, HINT, HPRD, HuRI, IntAct, Lit-BM-17, SPIKE, Wang; PMID 22000515, 11483855, 15694340, 12115603, 32296183, 10381646, 20603619, 17145710]
28. Mapk8 inhibits (majority of sources) or activates Bad [Cui2007, HPRD, KEGG, Kinexus, NCI-PID, PhosphoPoint, REACH, RLIMS-P, Reactome, SIGNOR, SPIKE, Wang, iPTMnet, phosphoELM; PMID 14967141, 11983683, 12189144, 15907327, 14673001, 29795446, 15526032, 15725726]
29. A0A0G2K2B8 inhibits Bad [CA1, Cui2007, HINT, HPRD, IntAct, Lit-BM-17, Wang; PMID 8929531, 11697890, 33961781, 36931259, 9369453, 21988832, 17979178]
30. A6HPB6 acts on Bad [REACH, Sparser, iPTMnet; PMID 16531274, 20054820, 20567954, 28007610, 33498615]
31. Mcl1 (Induced myeloid leukemia cell differentiation protein Mcl-1 homolog) activates (majority of sources) or inhibits Bad [HPRD, SPIKE; PMID 10579309, 10837489, 11483855, 11571294]
32. Ppp1ca (Serine/threonine-protein phosphatase PP1-alpha catalytic subunit) activates Bad [DEPOD, HPRD, SPIKE; PMID 22820751, 10811615, 17274640, 17145710]
33. Mapk1 inhibits Bad [BEL-Large-Corpus, KEGG, NCI-PID, PhosphoSite, SIGNOR, Wang, iPTMnet; PMID 10597268, 12566304, 8929531]
34. Mapk3 (Mitogen-activated protein kinase 3) inhibits Bad [BEL-Large-Corpus, NCI-PID, PhosphoSite, SIGNOR, Wang, iPTMnet; PMID 10597268, 12566304, 19777442]
35. Pak4 activates Bad [PhosphoNetworks, REACH, Sparser, Wang, iPTMnet; PMID 11950587, 16531274, 23642861]
36. Casp3 (Caspase-3) activates Bad [Cui2007, REACH, SIGNOR, Wang; PMID 29750154, 15231831]
37. D4A5V8 activates Bad [NCI-PID, Sparser, Wang; PMID 14673001, 21858202]
38. Map2k1 inhibits Bad [KEGG, REACH, RLIMS-P, Wang; PMID 15121878, 15994315]
39. Ppp2ca (Serine/threonine-protein phosphatase 2A catalytic subunit alpha isoform) acts on Bad [DEPOD; PMID 12944463, 22820751]
40. Ppp2cal1 acts on Bad [DEPOD; PMID 12944463, 22820751]
41. Ppp2cb (Serine/threonine-protein phosphatase 2A catalytic subunit beta isoform) acts on Bad [DEPOD; PMID 12944463, 22820751]
42. Ppp3ca activates Bad [DEPOD, HPRD, KEGG, SIGNOR, Wang; PMID 10195903, 22820751]
43. Ppp3cc activates Bad [DEPOD, SIGNOR, Wang; PMID 10195903, 22820751]
44. Prkci (Protein kinase C iota type) inhibits Bad [HPRD, PhosphoSite, SIGNOR, SPIKE, iPTMnet, phosphoELM; PMID 21419810, 15705582]
45. Prkd1 (Serine/threonine-protein kinase D1) inhibits Bad [HPRD, PhosphoSite, SIGNOR, iPTMnet, phosphoELM; PMID 12531792, 20179209]
46. A0A8I5ZRC2 activates Bad [CA1, Cui2007, Wang; PMID 11222372]
47. A0A8I5ZS45 acts on Bad [DEPOD; PMID 22820751]
48. A0A8I6GCB5 inhibits Bad [CA1, Cui2007, Wang; PMID 9388232]
49. A6IW61 inhibits Bad [SIGNOR; PMID 23332762]
50. A6JB34 inhibits Bad [CA1, Cui2007, Wang; PMID 9388232]
51. Alpl (Alkaline phosphatase, tissue-nonspecific isozyme) acts on Bad [DEPOD; PMID 22820751]
52. Chek1 (Serine/threonine-protein kinase Chk1) inhibits Bad [SIGNOR; PMID 15736430]
53. Csnk2a1 (Casein kinase II subunit alpha) acts on Bad [phosphoELM; PMID 15234118]
54. F1LSX0 activates Bad [ACSN, SPIKE; PMID 11287608]
55. F7EQF3 inhibits Bad [CA1, Cui2007, Wang; PMID 9388232]
56. Gzmb (Granzyme B) activates Bad [ACSN, SPIKE; PMID 11287608]
57. Gzmbl1 activates Bad [ACSN, SPIKE; PMID 11287608]
58. Map2k5 (Dual specificity mitogen-activated protein kinase kinase 5) acts on Bad [HPRD, PhosphoPoint; PMID 12842996]
59. Nptx1 (Neuronal pentraxin-1) activates Bad [SIGNOR; PMID 23069675]
60. Ppm1a activates Bad [CA1, Cui2007, Wang; PMID 12590938]
61. Ppm1b acts on Bad [DEPOD; PMID 22820751]
62. Ppp1cb (Serine/threonine-protein phosphatase PP1-beta catalytic subunit) acts on Bad [DEPOD; PMID 22820751]
63. Ppp1cc (Serine/threonine-protein phosphatase PP1-gamma catalytic subunit) acts on Bad [DEPOD; PMID 22820751]
64. Prkce inhibits Bad [HPRD, PhosphoSite, SIGNOR, Sparser, iPTMnet, phosphoELM; PMID 20179209]
65. Prkcq acts on Bad [HPRD, PhosphoSite, REACH, iPTMnet, phosphoELM; PMID 20179209]
66. Prkg1 activates Bad [KEGG, REACH, iPTMnet; PMID 32860248]
67. Tp53 (Cellular tumor antigen p53) acts on Bad [ACSN; PMID 17000778]
68. Signalling regulators without a cited paper, each activates Bad: A0A0G2JUD2, Egr2, Ptpa [Cui2007, Wang]; Ccn1 [KEGG]; Chp1, Chp2, Eef2k, Grk2, LOC120102456, Mark2, Prkar1a, Prkar1b, Prkar2a, Prkar2b, Stk11, Tnni3k [Wang]; Clk2, Ripk3 [PhosphoNetworks, Wang]
69. Signalling regulators without a cited paper, each acts on Bad: Camk2g [iPTMnet]; Pdk1, Rskr [HPRD, PhosphoSite, phosphoELM]
70. Signalling regulators without a cited paper, each inhibits Bad: Ephb2, Hcls1, Rab8a [KEGG]; Prkx [HPRD, PhosphoSite, Wang, phosphoELM]
71. Nr3c1 induces transcription of Bad [TRRUST, DoRothEA confidence D; PMID 17496926]
72. Rela induces transcription of Bad [TRRUST, DoRothEA confidence D; PMID 20596645]
73. Phosphorylation at Ser26 by Chuk [SIGNOR; PMID 23332762]; Ikbkg [SIGNOR; PMID 23332762]; A6IW61 [SIGNOR; PMID 23332762]
74. Phosphorylation at Ser97 by Pim3 [PhosphoSite]
75. Dephosphorylation at Ser112 by Ppp3ca [SIGNOR; PMID 10195903]; Ppp3cb [SIGNOR; PMID 10195903]
76. Phosphorylation at Ser112 by A0A8I6A2T9 [HPRD, PhosphoSite, REACH, RLIMS-P, SIGNOR, Sparser; PMID 22096607, 24529727, 25225063, 33796531]; Pak1 [SIGNOR; PMID 22096607]
77. Dephosphorylation at Ser113 by Ppp3ca [SIGNOR; PMID 10195903]; Ppp3cb [SIGNOR; PMID 10195903]
78. Phosphorylation at Ser113 by Pim1 [HPRD, KEA, PhosphoSite, REACH, RLIMS-P, SIGNOR, Sparser, phosphoELM; PMID 16403219, 10521512, 10837486, 10880354, 12897128, 15037618, 15226424, 15972258, 9381178, 19483729, 20696142, 20919829, 21062737, 21187157, 21802138, 22986532, 23899906, 23988451, 24040307, 25538080, 25744718, 26508734, 26643319, 27596051, 28314095, 30154155]; Rps6ka1 [HPRD, KEA, PhosphoNetworks, PhosphoSite, REACH, RLIMS-P, SIGNOR, Sparser, phosphoELM; PMID 10521512, 10837486, 10880354, 12897128, 9381178, 11983683, 15037618, 15226424, 15972258, 16403219, 10558990, 11152955, 18246127, 21531565, 22558198, 31756944]; Akt1 [BEL-Large-Corpus, HPRD, KEA, NCI-PID, PhosphoSite, SIGNOR, phosphoELM; PMID 10521512, 10837486, 10880354, 12897128, 9381178, 11983683, 15037618, 15226424, 15972258, 16403219, 17570479, 10516287, 11438654, 15452053]; Pak5 [HPRD, KEA, PhosphoSite, RLIMS-P, SIGNOR, Sparser, phosphoELM; PMID 10521512, 10837486, 10880354, 12897128, 9381178, 15037618, 15226424, 15972258, 16403219, 20567954, 23162742, 28007610, 33498615]; Pim2 [HPRD, KEA, PhosphoSite, REACH, RLIMS-P, SIGNOR, Sparser, phosphoELM; PMID 16403219, 10521512, 10837486, 10880354, 12897128, 15037618, 15226424, 15972258, 9381178, 23988451, 24505470, 26643319, 28064305]; Rps6ka2 [HPRD, KEA, PhosphoSite, RLIMS-P, SIGNOR, phosphoELM; PMID 10521512, 10837486, 10880354, 12897128, 9381178, 11983683, 15037618, 15226424, 15972258, 16403219, 10558990, 19282669]; Pim3 [HPRD, KEA, PhosphoSite, REACH, RLIMS-P, SIGNOR, Sparser, phosphoELM; PMID 16403219, 10521512, 10837486, 10880354, 12897128, 15037618, 15226424, 15972258, 9381178, 21099329, 26643319]; A6JJR8 [KEA; PMID 10521512, 10837486, 10880354, 12897128, 15037618, 15226424, 15972258, 16403219, 9381178]; A0A8I6A2T9 [HPRD, PhosphoSite, REACH, RLIMS-P, SIGNOR, Sparser, phosphoELM; PMID 10611223, 18639460, 18823547, 19465939, 22096607, 23650610, 27121078, 32973135]; Raf1 [BEL-Large-Corpus, HPRD, PhosphoSite, REACH, RLIMS-P, SIGNOR, Sparser, phosphoELM; PMID 15849194, 19165420, 22096607, 23162742, 25632266]; Rps6ka3 [HPRD, KEA, PhosphoSite, REACH, SIGNOR, Sparser, phosphoELM; PMID 11983683, 17570479, 19282669, 23936765]; Prkaca [HPRD, KEA, PhosphoNetworks, PhosphoSite, SIGNOR, phosphoELM; PMID 11983683, 10230394, 18794113]; Rps6ka1 [SIGNOR; PMID 10558990, 18246127]; Prkaca [PhosphoSite, SIGNOR; PMID 10230394, 18794113]; Mapk3 [BEL-Large-Corpus, NCI-PID, PhosphoSite; PMID 10597268, 12566304]; Mapk1 [BEL-Large-Corpus, NCI-PID, PhosphoSite; PMID 10597268, 12566304]; Mapk8 [KEA, REACH, RLIMS-P; PMID 11983683, 29795446]; Pim3 [SIGNOR; PMID 16403219]; Pak1 [SIGNOR; PMID 10611223]; Prkci [HPRD, PhosphoSite, SIGNOR, phosphoELM; PMID 21419810]; Prkacb [SIGNOR; PMID 10949026]; Prkd1 [HPRD, PhosphoSite, SIGNOR, phosphoELM; PMID 20179209]; Prkce [SIGNOR; PMID 20179209]; Raf1 [SIGNOR; PMID 15849194]; Ppp3ca [SIGNOR; PMID 10195903]; Prkacb [SIGNOR; PMID 10949026]; Ppp3cb [SIGNOR; PMID 10195903]; Rps6ka5 [HPRD, KEA, PhosphoSite, phosphoELM; PMID 11983683]; Prkce [HPRD, PhosphoSite, SIGNOR, Sparser, phosphoELM; PMID 20179209]; Prkcq [HPRD, PhosphoSite, REACH, phosphoELM; PMID 20179209]; Ppp3cc [SIGNOR; PMID 10195903]; Ppp3r1 [SIGNOR; PMID 10195903]; Prkx [HPRD, PhosphoSite, phosphoELM]; Rps6ka4 [HPRD, PhosphoSite, phosphoELM]; Rps6ka6 [HPRD, PhosphoSite, phosphoELM]; Rskr [HPRD, PhosphoSite, phosphoELM]
79. Phosphorylation at Thr118 by Csnk2a1 [PhosphoSite]
80. Phosphorylation at Ser129 by Cdk1 [KEA, PhosphoSite, REACH, RLIMS-P, SIGNOR, Sparser; PMID 15907327, 12049737, 12965220, 16009721, 16166315, 16403219, 17498878, 18071308, 19124971, 21858202, 24677263, 25618528, 26287183, 32486408, 33889009]; Mapk8 [KEA, NCI-PID, Reactome; PMID 15907327, 14673001]
81. Phosphorylation at Ser135 by A0A8I6A2T9 [HPRD, KEA, PhosphoSite, Sparser; PMID 16413544, 20166139, 34534465]
82. Dephosphorylation at Ser137 by Ppp3ca [SIGNOR; PMID 10195903]; Ppp3cb [SIGNOR; PMID 10195903]; Ppp3ca [SIGNOR; PMID 10195903]; Ppp3cb [SIGNOR; PMID 10195903]
83. Phosphorylation at Ser137 by Akt1 [HPRD, KEA, NCI-PID, PhosphoSite, REACH, RLIMS-P, Reactome, SIGNOR, dbPTM, phosphoELM; PMID 18669648, 19664994, 9381178, 9651683, 10880354, 11020382, 11577096, 15037618, 16044149, 16403219, 10516287, 11438654, 11544290, 15452053, 17555943, 19052636, 19703413, 21998731, 25653146, 31767884, 9346240, 10926925, 18220336, 19690332]; Pim1 [HPRD, KEA, PhosphoSite, RLIMS-P, SIGNOR, Sparser, phosphoELM; PMID 18669648, 19664994, 9381178, 9651683, 11020382, 11577096, 15037618, 16044149, 16403219]; Pim3 [HPRD, KEA, PhosphoSite, SIGNOR, phosphoELM; PMID 18669648, 19664994, 9381178, 9651683, 11020382, 11577096, 15037618, 16044149, 16403219]; Pim2 [HPRD, KEA, PhosphoSite, SIGNOR, phosphoELM; PMID 18669648, 19664994, 9381178, 9651683, 11020382, 11577096, 15037618, 16044149, 16403219]; A0A8I6A2T9 [HPRD, PhosphoSite, REACH, RLIMS-P, SIGNOR, Sparser, phosphoELM; PMID 10611223, 16009721, 18639460, 19465939, 22096607, 27121078]; Rps6kb1 [PhosphoSite, REACH, Sparser; PMID 16009721, 17936702, 18459149, 31769476]; Prkaca [PhosphoSite, SIGNOR; PMID 10230394, 10949026]; Prkaca [HPRD, PhosphoNetworks, PhosphoSite, SIGNOR, phosphoELM; PMID 10230394, 10949026]; Pim3 [SIGNOR; PMID 16403219]; Pak1 [SIGNOR; PMID 10611223]; Prkci [HPRD, PhosphoSite, SIGNOR, phosphoELM; PMID 21419810]; Akt3 [SIGNOR; PMID 10949026]; Prkacb [SIGNOR; PMID 10949026]; Prkd1 [HPRD, PhosphoSite, SIGNOR, phosphoELM; PMID 20179209]; Akt2 [SIGNOR; PMID 10949026]; Prkce [SIGNOR; PMID 20179209]; Ppp3ca [SIGNOR; PMID 10195903]; Akt3 [Reactome, SIGNOR; PMID 10949026]; Prkacb [SIGNOR; PMID 10949026]; Ppp3cb [SIGNOR; PMID 10195903]; Akt2 [SIGNOR; PMID 10949026]; Prkce [HPRD, PhosphoSite, SIGNOR, phosphoELM; PMID 20179209]; Ppp3cc [SIGNOR; PMID 10195903]; Ppp3r1 [SIGNOR; PMID 10195903]; Rps6ka2 [HPRD, PhosphoSite, phosphoELM]; Rps6ka1 [HPRD, PhosphoNetworks, PhosphoSite, phosphoELM]; Rps6ka5 [HPRD, PhosphoSite, phosphoELM]; Rps6ka3 [HPRD, PhosphoSite, phosphoELM]; Raf1 [HPRD, PhosphoSite, phosphoELM]; Prkcq [HPRD, PhosphoSite, phosphoELM]; Rps6ka4 [HPRD, PhosphoSite, phosphoELM]; Rps6ka6 [HPRD, PhosphoSite, phosphoELM]; Rskr [HPRD, PhosphoSite, phosphoELM]; Pdk1 [HPRD, PhosphoSite, phosphoELM]
84. Phosphorylation at Ser156 by Prkaca [HPRD, KEA, NCI-PID, PhosphoNetworks, PhosphoSite, SIGNOR, phosphoELM; PMID 10837486, 10949026, 18669648, 18707149, 20166139, 10880354, 16403219, 10230394, 18794113]; Rps6ka1 [HPRD, KEA, PhosphoNetworks, PhosphoSite, REACH, SIGNOR, Sparser, phosphoELM; PMID 10837486, 10949026, 18669648, 18707149, 20166139, 10880354, 16403219, 22558198]; Akt1 [HPRD, KEA, PhosphoSite, SIGNOR, phosphoELM; PMID 10837486, 10949026, 18669648, 18707149, 20166139, 16403219, 9346240]; Pim3 [HPRD, KEA, PhosphoSite, RLIMS-P, SIGNOR, Sparser, phosphoELM; PMID 10837486, 10949026, 18669648, 18707149, 20166139, 16403219, 25491234]; Pim2 [HPRD, KEA, PhosphoSite, RLIMS-P, SIGNOR, phosphoELM; PMID 10837486, 10949026, 18669648, 18707149, 20166139, 16403219, 10837473]; A0A8I6A2T9 [HPRD, KEA, PhosphoSite, phosphoELM; PMID 10837486, 10949026, 18669648, 18707149, 20166139, 16413544]; Rps6ka2 [HPRD, KEA, PhosphoSite, SIGNOR, phosphoELM; PMID 10837486, 10949026, 18669648, 18707149, 20166139, 16403219]; Pim1 [HPRD, KEA, PhosphoSite, RLIMS-P, SIGNOR, Sparser, phosphoELM; PMID 10837486, 10949026, 18669648, 18707149, 20166139, 16403219]; Prkaca [PhosphoSite, SIGNOR; PMID 10230394, 10880354, 10949026, 18794113]; Pim3 [SIGNOR; PMID 16403219]; Prkci [HPRD, PhosphoSite, SIGNOR, phosphoELM; PMID 21419810]; Akt3 [SIGNOR; PMID 10949026]; Rps6ka1 [SIGNOR; PMID 10837486]; Prkacb [SIGNOR; PMID 10949026]; Prkd1 [HPRD, PhosphoSite, SIGNOR, phosphoELM; PMID 20179209]; Akt2 [SIGNOR; PMID 10949026]; Prkce [SIGNOR; PMID 20179209]; Raf1 [SIGNOR; PMID 17535812]; Akt3 [SIGNOR; PMID 10949026]; Prkacb [SIGNOR; PMID 10949026]; Rps6ka5 [PhosphoSite, SIGNOR; PMID 12213813]; Akt2 [SIGNOR; PMID 10949026]; Prkce [HPRD, PhosphoSite, SIGNOR, phosphoELM; PMID 20179209]; Raf1 [HPRD, PhosphoSite, SIGNOR, phosphoELM; PMID 17535812]; Prkg1 [PhosphoSite, REACH; PMID 32860248]
85. Phosphorylation at Ser171 by Pim3 [PhosphoSite]
86. Phosphorylation at Thr174 by Pim3 [PhosphoSite]
87. Phosphorylation at Ser190 by Rps6ka1 [SIGNOR; PMID 10837486]
88. Binding partners, no direction known: A0A8I5ZSP3 [HINT, HPRD, IntAct, Lit-BM-17, SPIKE; PMID 11697890, 33961781, 36931259, 9369453, 20936779, 21988832, 17979178, 16189514]; A6I200 [HINT, HPRD, SPIKE; PMID 11483855, 15694340, 10381646, 16189514]; A6ISX9 [HINT, HPRD, IntAct, Lit-BM-17, SPIKE; PMID 11697890, 20005908, 20179209, 33961781, 36931259, 16189514, 21988832]; Bcl2l10 [HINT, HPRD; PMID 11278245, 9878060]; Ewsr1 [HPRD, SPIKE; PMID 16189514, 16713569]; S100a10 [HPRD, Lit-BM-17, SPIKE; PMID 9369453, 16189514]; Sfnl1 [HINT, HPRD, IntAct, Lit-BM-17, SPIKE; PMID 11697890, 20005908, 20179209, 33961781, 36931259, 16189514, 21988832]; Ywhab [HINT, HPRD, IntAct, Lit-BM-17, SPIKE; PMID 11697890, 24255178, 33961781, 36931259, 9369453, 21900206, 16189514]; Ywhag [HINT, HPRD, IntAct, SPIKE; PMID 10880354, 33961781, 36931259, 20936779]; Ywhaz [BioGRID, HINT, HPRD, IntAct, Lit-BM-17, SPIKE, Wang; PMID 21076048, 11410287, 11526496, 11697890, 19667065, 33961781, 36931259, 21988832, 23397142, 19427857, 25770209, 20936779]